Protoheme biosynthesis in Rhodanobacter denitrificans

Class: Porphyrin-containing compound metabolism. Proteins placed by automatic annotation (unreviewed entries).

Sub-pathway: protoheme from protoporphyrin-IX
Step 1 of 1: protoporphyrin ferrochelatase (EC 4.98.1.1); coproporphyrin ferrochelatase (EC 4.99.1.9). Genes: hemH (R2APBS1_2524, M4NHP6), hemH (R2APBS1_3508, M4NSV1), hemH (DEO45_10645, A0A368KCI7)
  heme b + 2 H(+) = protoporphyrin IX + Fe(2+) [RHEA:22584]
  Fe-coproporphyrin III + 2 H(+) = coproporphyrin III + Fe(2+) [RHEA:49572]

Not placed at a step:
Other members. Genes: R2APBS1_0328 (M4NAK4), DEO45_12155 (A0A368KDJ1)
